Tomato (AsaLap/PlantGEMs): Vitamin B6 metabolism
Organism: Solanum lycopersicum
5 reactions and 4 genes.

reaction | equation | compartment | EC | gene rule | PMID
pfkB type carbohydrate kinase protein family | Pyridoxal + ATP_c -> Pyridoxal phosphate + ADP_c | cytosol | 2.7.1.35 | Solyc02g091340.4.1 | -
pfkB type carbohydrate kinase protein family | Pyridoxine + ATP_c -> Pyridoxine phosphate + ADP_c | cytosol | 2.7.1.35 | Solyc02g091340.4.1 | -
pfkB type carbohydrate kinase protein family | Pyridoxamine + ATP_c -> Pyridoxamine phosphate + ADP_c | cytosol | 2.7.1.35 | Solyc02g091340.4.1 | -
phosphoserine aminotransferase, putative | O-Phospho-4-hydroxy-L-threonine + 2-Oxoglutarate_c <-> 2-Oxo-3-hydroxy-4-phosphobutanoate + L-Glutamate_c | cytosol | 2.6.1.52 | Solyc02g082830.3.1 or Solyc02g082830.3.1 | -
threonine synthase, putative | O-Phospho-4-hydroxy-L-threonine + H2O_c -> 4-Hydroxy-L-threonine + Orthophosphate_c | cytosol | 4.2.3.1 | Solyc06g062840.4.1 or Solyc03g121910.1.1 or Solyc03g121910.1.1 or Solyc06g062840.4.1 | -